NAD(+) biosynthesis in Virgibacillus indicus

Class: Cofactor biosynthesis. Proteins placed by automatic annotation (unreviewed entries).

Sub-pathway: nicotinate D-ribonucleotide from nicotinate
Step 1 of 1: nicotinate phosphoribosyltransferase (EC 6.3.4.21); nicotinate-nucleotide diphosphorylase (carboxylating) (EC 2.4.2.19). Genes: CIL03_00650 (A0A265NCF1)
  5-phospho-alpha-D-ribose 1-diphosphate + nicotinate + ATP + H2O = nicotinate beta-D-ribonucleotide + ADP + phosphate + diphosphate [RHEA:36163]
  nicotinate beta-D-ribonucleotide + CO2 + diphosphate = quinolinate + 5-phospho-alpha-D-ribose 1-diphosphate + 2 H(+) [RHEA:12733]

Sub-pathway: quinolinate from L-kynurenine
Step 2 of 3: kynureninase (EC 3.7.1.3). Genes: kynU (CIL03_15255, A0A265N7F7)
  3-hydroxy-L-kynurenine + H2O = 3-hydroxyanthranilate + L-alanine + H(+) [RHEA:25143]
  L-kynurenine + H2O = anthranilate + L-alanine + H(+) [RHEA:16813]

Sub-pathway: nicotinate D-ribonucleotide from quinolinate
Step 1 of 1: nicotinate-nucleotide diphosphorylase (carboxylating) (EC 2.4.2.19). Genes: CIL03_00080 (A0A265NCR5)
  nicotinate beta-D-ribonucleotide + CO2 + diphosphate = quinolinate + 5-phospho-alpha-D-ribose 1-diphosphate + 2 H(+) [RHEA:12733]

Sub-pathway: deamido-NAD(+) from nicotinate D-ribonucleotide
Step 1 of 1: nicotinate-nucleotide adenylyltransferase (EC 2.7.7.18). Genes: nadD (CIL03_01835, A0A265NF50)
  nicotinate beta-D-ribonucleotide + ATP + H(+) = deamido-NAD(+) + diphosphate [RHEA:22860]

Sub-pathway: NAD(+) from deamido-NAD(+) (ammonia route)
Step 1 of 1: NAD(+) synthase (EC 6.3.1.5). Genes: nadE (CIL03_01485, A0A265NCT2)
  deamido-NAD(+) + NH4(+) + ATP = AMP + diphosphate + NAD(+) + H(+) [RHEA:21188]
